Organism: Actinomycetospora succinea. Proteins placed by automatic annotation (unreviewed entries).

Sub-pathway: AMP from ADP
Step 1 of 1: adenylate kinase (EC 2.7.4.3). Genes: adk (EV188_112122, A0A4R6UMB6)
  AMP + ATP = 2 ADP [RHEA:12973]

Sub-pathway: AMP from adenine
Step 1 of 1: adenine phosphoribosyltransferase (EC 2.4.2.7). Genes: apt (EV188_11376, A0A4R6UKD8)
  AMP + diphosphate = 5-phospho-alpha-D-ribose 1-diphosphate + adenine [RHEA:16609]

Pathway: AMP biosynthesis via salvage pathway (purine metabolism) in Actinomycetospora succinea.
